7-cyano-7-deazaguanine biosynthesis in Thermococcus aciditolerans

Class: Purine metabolism. Proteins placed by automatic annotation (unreviewed entries).

Member: 7-carboxy-7-deazaguanine synthase (EC 4.3.99.3). Genes: queE (FPV09_03800, A0A5C0SKT9)
  6-carboxy-5,6,7,8-tetrahydropterin + H(+) = 7-carboxy-7-carbaguanine + NH4(+) [RHEA:27974]
Member: 7-cyano-7-deazaguanine synthase (EC 6.3.4.20). Genes: queC (FPV09_10655, A0A5C0SRM3)
  7-carboxy-7-carbaguanine + NH4(+) + 2 ATP = 7-cyano-7-carbaguanine + 2 AMP + 2 diphosphate + 2 H(+) [RHEA:27982]
